L-methionine biosynthesis via salvage pathway in Allochromatium vinosum DSM 180

Class: Amino-acid biosynthesis. Proteins placed by automatic annotation (unreviewed entries).

Sub-pathway: L-methionine from S-methyl-5-thio-alpha-D-ribose 1-phosphate
Step 1 of 6: S-methyl-5-thioribose-1-phosphate isomerase (EC 5.3.1.23). Genes: mtnA (Alvin_1989, D3RUQ4)
  5-(methylsulfanyl)-alpha-D-ribose 1-phosphate = 5-(methylsulfanyl)-D-ribulose 1-phosphate [RHEA:19989]
  5-deoxy-alpha-D-ribose 1-phosphate = 5-deoxy-D-ribulose 1-phosphate [RHEA:61296]
